Glycine biosynthesis in Massilia yuzhufengensis

Class: Amino-acid biosynthesis. Proteins placed by automatic annotation (unreviewed entries).

Sub-pathway: glycine from L-serine
Step 1 of 1: glycine hydroxymethyltransferase (EC 2.1.2.1). Genes: glyA (SAMN05216204_10778, A0A1I1JYL4)
  (6R)-5,10-methylene-5,6,7,8-tetrahydrofolate + glycine + H2O = (6S)-5,6,7,8-tetrahydrofolate + L-serine [RHEA:15481]
